# Styrene degradation - Burkholderia dolosa
KEGG pathway bdl00643
Organism: Burkholderia dolosa (Prokaryotes > Bacteria > Betaproteobacteria > Burkholderia)
The steps and any description are KEGG's general ones. This genome's genes are matched to them by orthology.
Class: Metabolism > Xenobiotics biodegradation and metabolism

[Reactions]
  Homogentisate => 4-Maleylacetoacetate. Homogentisate + Oxygen <=> 4-Maleylacetoacetate (R02519, EC 1.13.11.5). Catalysed by homogentisate 1,2-dioxygenase: hmgA (AK34_2352).
  4-Maleylacetoacetate <=> 4-Fumarylacetoacetate (R03181, EC 5.2.1.2). Catalysed by maleylacetoacetate isomerase: maiA (AK34_293).
  4-Fumarylacetoacetate => Fumarate + Acetoacetate. Acetoacetate + Fumarate <=> 4-Fumarylacetoacetate + H2O (R01364, EC 3.7.1.2). Catalysed by fumarylacetoacetase: fahA (AK34_2351); fumarylacetoacetate (FAA) hydrolase: AK34_195.
  Acrylamide => Acrylic acid. Acrylic acid + Ammonia <=> Acrylamide + H2O (R05551, EC 3.5.1.4). Catalysed by amidase: AK34_2878, AK34_3798, AK34_4854, AK34_5509.
  Phenylacetaldehyde => Phenylacetic acid. Phenylacetaldehyde + NAD+ + H2O <=> Phenylacetic acid + NADH + H+ (R02536, EC 1.2.1.39). Catalysed by phenylacetaldehyde dehydrogenase: AK34_3495, AK34_3706.
  2-Phenylacetamide => Phenylacetic acid. 2-Phenylacetamide + H2O <=> Phenylacetic acid + Ammonia (R02540, EC 3.5.1.4). Catalysed by amidase: AK34_2878, AK34_3798, AK34_4854, AK34_5509.
